GMP biosynthesis in Phytophthora rubi

Class: Purine metabolism. Proteins placed by automatic annotation (unreviewed entries).

Sub-pathway: GMP from XMP (L-Gln route)
Step 1 of 1: GMP synthase (glutamine-hydrolyzing) (EC 6.3.5.2). Genes: PR003_g6326 (A0A6A3NN25)
  XMP + L-glutamine + ATP + H2O = GMP + L-glutamate + AMP + diphosphate + 2 H(+) [RHEA:11680]
